Regulon: MYB27 targets
Species: Arabidopsis thaliana
Database: PlantRegMap
Transcription factor gene: AT3G53200

Targets with a motif in open or footprinted chromatin (107):
DL1E, AT1G73530, AT2G37480, AT1G31550, AT3G02880, SSP4b, AT1G62150, AT5G51390, AT4G40011, CYP81D5, ESP, AT2G21120, AT4G20320, CIPK18, AT2G37478, AT1G62160, AT3G56360, AT1G03830, DYL1, CCH, AT4G00695, AT5G53710, AT5G60840, AT5G37790, AT4G34790,
5PTASE11, AT2G34800, PSL4, AT1G78560, AT5G56365, AT2G38823, NSH3, AT2G22230, ATL8, NGA3, KAB1, AT3G06170, AT3G50120, AT3G15760, AT2G17830, AT3G26340, AT3G13226, SAPX, SK41, LYK2, AT1G51400, AT2G22880, RHM1, AT4G22560, AT3G18773,
CIPK23, AT5G53720, AT5G23680, AT1G72010, NRP2, DEG2, AT1G17350, SCO3, GALS2, AT5G42232, AT2G28940, AT5G01225, AT5G37750, AT3G45260, AT4G04745, AT1G32928, PIP1C, AT2G15580, AT4G33865, CUL1, AT2G21430, ICE1, AT1G21080, AT3G55180, PIRL6,
CYSD1, AT2G32430, AT1G48280, G3Pp1, AT3G28950, TOPP2, AT1G76065, AT3G55170, AT5G64650, AT2G46550, AT4G16141, AT3G16210, AT3G13228, sks5, XBAT33, FLR1, KUP10, NSL1, AT5G54531, AT3G05640, AT5G58150, AT2G22942, AT4G11355, RHA1B, AT5G23840,
RTV1, AT1G34040, AT1G72510, LSU3, LD, AT1G28120, AT1G58037
